Pathway: Base excision repair - Deinococcus taeanensis
KEGG pathway dtae03410
Organism: Deinococcus taeanensis (Prokaryotes > Bacteria > Deinococcota > Deinococcus)
The steps and any description are KEGG's general ones. This genome's genes are matched to them by orthology.
Class: Genetic Information Processing > Replication and repair

## Genes
  nth (LAJ19_00485): endonuclease III [K10773; EC 3.2.2.-, 4.2.99.18]
  LAJ19_08815: endonuclease III [K10773; EC 3.2.2.-, 4.2.99.18]
  LAJ19_12925: endonuclease III [K10773; EC 3.2.2.-, 4.2.99.18]
  ung (LAJ19_12285): uracil-DNA glycosylase [K03648; EC 3.2.2.27]
  mutY (LAJ19_00670): A/G-specific adenine glycosylase [K03575; EC 3.2.2.31]
  LAJ19_04185: DNA-3-methyladenine glycosylase [K03652; EC 3.2.2.21]
  LAJ19_04725: DNA-formamidopyrimidine glycosylase [K10563; EC 3.2.2.23, 4.2.99.18]
  LAJ19_01570: DNA-3-methyladenine glycosylase 2 family protein [K01247; EC 3.2.2.21]
  LAJ19_18480: helix-turn-helix domain-containing protein [K13529; EC 3.2.2.21]
  LAJ19_09095: mismatch-specific DNA-glycosylase [K03649; EC 3.2.2.28]
  xth (LAJ19_09765): exodeoxyribonuclease III [K01142; EC 3.1.11.2]
  xth (LAJ19_18290): exodeoxyribonuclease III [K01142; EC 3.1.11.2]
  polA (LAJ19_05405): DNA polymerase I [K02335; EC 2.7.7.7]
  LAJ19_03415: DHH family phosphoesterase [K07462; EC 3.1.-.-]
  ligA (LAJ19_05470): NAD-dependent DNA ligase LigA [K01972; EC 6.5.1.2]
